One subsystem of EMBL GEMs Nitratiruptor tergarcus DSM 16512, a genome-scale metabolic model of Nitratiruptor tergarcus DSM 16512: 9 reactions and 10 genes.
The model file names no subsystems; reactions are grouped by the subsystem or pathway that their identifiers have in BiGG, VMH, KEGG or MetaCyc, so a group may be only a fragment of its pathway.

1. Histidinol-phosphatase, EC 3.1.3.15
   H2O + L-Histidinol phosphate -> L-Histidinol + Phosphate  (cytosol)
   Genes: WP_084274610.1 or WP_084274818.1 or WP_084275774.1

2. Histidinol dehydrogenase, EC 1.1.1.23
   H2O + L-Histidinol + 2 NAD+ -> 3 H+ + L-Histidine + 2 NADH  (cytosol)
   Genes: WP_084275483.1

3. Phosphoribosylpyrophosphate synthetase, EC 2.7.6.1
   ATP + Alpha-D-Ribose 5-phosphate <-> AMP + H+ + 5-Phospho-alpha-D-ribose 1-diphosphate  (cytosol)
   Genes: WP_084275361.1

4. ATP phosphoribosyltransferase, EC 2.4.2.17
   ATP + 5-Phospho-alpha-D-ribose 1-diphosphate -> Diphosphate + 1-(5-Phosphoribosyl)-ATP  (cytosol)
   Genes: WP_084275602.1

5. Phosphoribosyl-ATP pyrophosphatase, EC 3.6.1.31
   H2O + 1-(5-Phosphoribosyl)-ATP -> H+ + Diphosphate + 1-(5-Phosphoribosyl)-AMP  (cytosol)
   Genes: WP_084274639.1

6. Phosphoribosyl-AMP cyclohydrolase, EC 3.5.4.19
   H2O + 1-(5-Phosphoribosyl)-AMP -> 1-(5-Phosphoribosyl)-5-[(5-phosphoribosylamino)methylideneamino]imidazole-4-carboxamide  (cytosol)
   Genes: WP_084274639.1

7. 1-(5-phosphoribosyl)-5-[(5-phosphoribosylamino)methylideneamino)imidazole-4-carboxamide isomerase, EC 5.3.1.16
   1-(5-Phosphoribosyl)-5-[(5-phosphoribosylamino)methylideneamino]imidazole-4-carboxamide <-> 5-[(5-phospho-1-deoxyribulos-1-ylamino)methylideneamino]-1-(5-phosphoribosyl)imidazole-4-carboxamide  (cytosol)
   Genes: WP_084276505.1

8. Imidazole-glycerol-3-phosphate synthase, EC 4.1.3.-
   L-Glutamine + 5-[(5-phospho-1-deoxyribulos-1-ylamino)methylideneamino]-1-(5-phosphoribosyl)imidazole-4-carboxamide -> 5-Amino-1-(5-Phospho-D-ribosyl)imidazole-4-carboxamide + D-erythro-1-(Imidazol-4-yl)glycerol 3-phosphate + L-Glutamate + H+  (cytosol)
   Genes: WP_084274989.1 or (WP_084274989.1 and WP_084276506.1)

9. Imidazoleglycerol-phosphate dehydratase, EC 4.2.1.19
   D-erythro-1-(Imidazol-4-yl)glycerol 3-phosphate -> H2O + 3-(Imidazol-4-yl)-2-oxopropyl phosphate  (cytosol)
   Genes: WP_084275774.1

Genes: WP_084275602.1, WP_084275483.1, WP_084274610.1, WP_084274818.1, WP_084275774.1, WP_084274989.1, WP_084276506.1, WP_084274639.1, WP_084276505.1, WP_084275361.1

Subsystem: Histidine metabolism